One subsystem of EMBL GEMs Afifella marina DSM 2698, a genome-scale metabolic model of Afifella marina DSM 2698: 56 reactions and 33 genes.
The model file names no subsystems; reactions are grouped by the subsystem or pathway that their identifiers have in BiGG, VMH, KEGG or MetaCyc, so a group may be only a fragment of its pathway.

1. Acyl-CoA dehydrogenase (butanoyl-CoA), EC 1.3.99.3
   Butanoyl-CoA + FAD <-> Crotonoyl-CoA + FADH2  (cytosol)
   Genes: WP_092808912.1 or WP_092809158.1 or WP_092809636.1 or WP_092815773.1

2. 3-hydroxyacyl-CoA dehydratase (3-hydroxybutanoyl-CoA), EC 4.2.1.55
   (S)-3-Hydroxybutanoyl-CoA <-> Crotonoyl-CoA + H2O  (cytosol)
   Genes: WP_092809157.1 or WP_092809283.1 or WP_092809640.1 or WP_092811763.1 or WP_092816440.1

3. Acyl-CoA dehydrogenase (hexanoyl-CoA), EC 1.3.99.3
   FAD + Hexanoyl-CoA (n-C6:0CoA) <-> FADH2 + Trans-Hex-2-enoyl-CoA  (cytosol)
   Genes: WP_092808912.1 or WP_092809158.1 or WP_092809636.1 or WP_092815773.1

4. 3-hydroxyacyl-CoA dehydratase (3-hydroxyhexanoyl-CoA), EC 4.2.1.74
   (S)-3-Hydroxyhexanoyl-CoA <-> H2O + Trans-Hex-2-enoyl-CoA  (cytosol)
   Genes: WP_092809157.1 or WP_092809283.1 or WP_092809640.1 or WP_092811763.1 or WP_092816440.1

5. Acyl-CoA dehydrogenase (octanoyl-CoA), EC 1.3.99.3
   FAD + Octanoyl-CoA (n-C8:0CoA) <-> FADH2 + Trans-Oct-2-enoyl-CoA  (cytosol)
   Genes: WP_092808912.1 or WP_092809158.1 or WP_092809636.1 or WP_092815773.1

6. 3-hydroxyacyl-CoA dehydratase (3-hydroxyoctanoyl-CoA), EC 4.2.1.74
   (S)-3-Hydroxyoctanoyl-CoA <-> H2O + Trans-Oct-2-enoyl-CoA  (cytosol)
   Genes: WP_092809157.1 or WP_092809283.1 or WP_092809640.1 or WP_092811763.1 or WP_092816440.1

7. Acyl-CoA dehydrogenase (dodecanoyl-CoA), EC 1.3.99.3
   Dodecanoyl-CoA (n-C12:0CoA) + FAD -> Trans-Dodec-2-enoyl-CoA + FADH2  (cytosol)
   Genes: WP_092808912.1 or WP_092809158.1 or WP_092809636.1 or WP_092815773.1

8. 3-hydroxyacyl-CoA dehydratase (3-hydroxydodecanoyl-CoA), EC 4.2.1.74
   (S)-3-Hydroxydodecanoyl-CoA <-> Trans-Dodec-2-enoyl-CoA + H2O  (cytosol)
   Genes: WP_092809157.1 or WP_092809283.1 or WP_092809640.1 or WP_092811763.1 or WP_092816440.1

9. Acyl-CoA dehydrogenase (tetradecanoyl-CoA), EC 1.3.99.3
   FAD + Tetradecanoyl-CoA (n-C14:0CoA) <-> FADH2 + Trans-Tetradec-2-enoyl-CoA  (cytosol)
   Genes: WP_092808912.1 or WP_092809158.1 or WP_092809636.1 or WP_092815773.1

10. 3-cis-2-trans-enoyl-CoA isomerase, EC 5.3.3.8
   Tetradecenoyl-CoA (n-C14:1CoA) <-> Trans-Tetradec-2-enoyl-CoA  (cytosol)
   Genes: WP_092809157.1 or WP_092809283.1 or WP_092813085.1

11. 3-hydroxyacyl-CoA dehydratase (3-hydroxytetradecanoyl-CoA), EC 4.2.1.74
   (S)-3-Hydroxytetradecanoyl-CoA <-> H2O + Trans-Tetradec-2-enoyl-CoA  (cytosol)
   Genes: WP_092809157.1 or WP_092809283.1 or WP_092809640.1 or WP_092811763.1 or WP_092816440.1

12. Acyl-CoA dehydrogenase (octadecanoyl-CoA)
   FAD + Stearoyl-CoA (n-C18:0CoA) <-> FADH2 + Trans-Octadec-2-enoyl-CoA  (cytosol)
   Genes: WP_092808912.1 or WP_092809158.1 or WP_092809636.1 or WP_092815773.1

13. 3-cis-2-trans-enoyl-CoA isomerase, EC 5.3.3.8
   Octadecenoyl-CoA (n-C18:1CoA) <-> Trans-Octadec-2-enoyl-CoA  (cytosol)
   Genes: WP_092809157.1 or WP_092809283.1 or WP_092813085.1

14. 3-hydroxyacyl-CoA dehydratase (3-hydroxyoctadecanoyl-CoA), EC 4.2.1.134
   (S)-3-Hydroxyoctadecanoyl-CoA <-> H2O + Trans-Octadec-2-enoyl-CoA  (cytosol)
   Genes: WP_092809157.1 or WP_092809283.1 or WP_092809640.1

15. 3-cis-2-trans-enoyl-CoA isomerase, EC 5.3.3.8
   Hexadecenoyl-CoA (n-C16:1CoA) <-> Trans-Hexadec-2-enoyl-CoA  (cytosol)
   Genes: WP_092809157.1 or WP_092809283.1 or WP_092813085.1

16. Acyl-CoA dehydrogenase (hexadecanoyl-CoA), EC 1.3.99.3
   FAD + Palmitoyl-CoA (n-C16:0CoA) <-> FADH2 + Trans-Hexadec-2-enoyl-CoA  (cytosol)
   Genes: WP_092808912.1 or WP_092809158.1 or WP_092809636.1 or WP_092815773.1

17. 3-hydroxyacyl-CoA dehydratase (3-hydroxyhexadecanoyl-CoA), EC 4.2.1.74
   (S)-3-Hydroxyhexadecanoyl-CoA <-> H2O + Trans-Hexadec-2-enoyl-CoA  (cytosol)
   Genes: WP_092809157.1 or WP_092809283.1 or WP_092809640.1 or WP_092811763.1 or WP_092816440.1

18. Acetyl-CoA C-acetyltransferase, EC 2.3.1.9
   2 Acetyl-CoA <-> Acetoacetyl-CoA + CoA  (cytosol)
   Genes: WP_092808911.1 or WP_092809638.1 or WP_092811328.1 or WP_092816012.1

19. 3-hydroxyacyl-CoA dehydrogenase (acetoacetyl-CoA), EC 1.1.1.35
   Acetoacetyl-CoA + H+ + NADH <-> (S)-3-Hydroxybutanoyl-CoA + NAD+  (cytosol)
   Genes: WP_092809640.1 or WP_092813142.1

20. 3-hydroxyacyl-CoA dehydrogenase (acetoacetyl-CoA), EC 1.1.1.35
   (S)-3-Hydroxybutanoyl-CoA + NAD+ -> Acetoacetyl-CoA + H+ + NADH  (cytosol)
   Genes: WP_092809640.1 or WP_092813085.1 or WP_092813117.1 or WP_092816440.1

21. 3-ketoacyl-CoA thiolase, EC 2.3.1.9
   Acetoacetyl-CoA + CoA -> 2 Acetyl-CoA  (cytosol)
   Genes: WP_092809045.1 or WP_092809638.1

22. Acetyl-CoA C-acyltransferase (butanoyl-CoA) (r), EC 2.3.1.9
   Acetyl-CoA + Butanoyl-CoA <-> 3-Oxohexanoyl-CoA + CoA  (cytosol)
   Genes: WP_092808911.1 or WP_092809638.1

23. 3-hydroxyacyl-CoA dehydrogenase (3-oxohexanoyl-CoA), EC 1.1.1.35
   3-Oxohexanoyl-CoA + H+ + NADH <-> (S)-3-Hydroxyhexanoyl-CoA + NAD+  (cytosol)
   Genes: WP_092809640.1 or WP_092813142.1

24. 3-hydroxyacyl-CoA dehydrogenase (3-oxohexanoyl-CoA), EC 1.1.1.35
   (S)-3-Hydroxyhexanoyl-CoA + NAD+ -> 3-Oxohexanoyl-CoA + H+ + NADH  (cytosol)
   Genes: WP_092809640.1 or WP_092813085.1 or WP_092813117.1 or WP_092816440.1

25. Acetyl-CoA C-acyltransferase (hexanoyl-CoA) (r), EC 2.3.1.9
   Acetyl-CoA + Hexanoyl-CoA (n-C6:0CoA) <-> 3-Oxooctanoyl-CoA + CoA  (cytosol)
   Genes: WP_092808911.1 or WP_092809638.1

26. 3-hydroxyacyl-CoA dehydrogenase (3-oxooctanoyl-CoA), EC 1.1.1.35
   3-Oxooctanoyl-CoA + H+ + NADH <-> (S)-3-Hydroxyoctanoyl-CoA + NAD+  (cytosol)
   Genes: WP_092809640.1 or WP_092813142.1

27. 3-hydroxyacyl-CoA dehydrogenase (3-oxooctanoyl-CoA), EC 1.1.1.35
   (S)-3-Hydroxyoctanoyl-CoA + NAD+ -> 3-Oxooctanoyl-CoA + H+ + NADH  (cytosol)
   Genes: WP_092809640.1 or WP_092813085.1 or WP_092813117.1 or WP_092816440.1

28. Acetyl-CoA C-acyltransferase (octanoyl-CoA) (r), EC 2.3.1.9
   Acetyl-CoA + Octanoyl-CoA (n-C8:0CoA) <-> 3-Oxodecanoyl-CoA + CoA  (cytosol)
   Genes: WP_092808911.1 or WP_092809638.1

29. 3-hydroxyacyl-CoA dehydrogenase (3-oxodecanoyl-CoA), EC 1.1.1.35
   3-Oxodecanoyl-CoA + H+ + NADH <-> (S)-3-Hydroxydecanoyl-CoA + NAD+  (cytosol)
   Genes: WP_092809640.1 or WP_092813142.1

30. 3-hydroxyacyl-CoA dehydratase (3-hydroxydecanoyl-CoA), EC 4.2.1.74
   (S)-3-Hydroxydecanoyl-CoA <-> Trans-Dec-2-enoyl-CoA + H2O  (cytosol)
   Genes: WP_092809157.1 or WP_092809283.1 or WP_092809640.1 or WP_092811763.1 or WP_092816440.1

31. Acyl-CoA dehydrogenase (decanoyl-CoA), EC 1.3.99.3
   Decanoyl-CoA (n-C10:0CoA) + FAD <-> Trans-Dec-2-enoyl-CoA + FADH2  (cytosol)
   Genes: WP_092808912.1 or WP_092809158.1 or WP_092809636.1 or WP_092815773.1

32. 3-hydroxyacyl-CoA dehydrogenase (3-oxodecanoyl-CoA), EC 1.1.1.35
   (S)-3-Hydroxydecanoyl-CoA + NAD+ -> 3-Oxodecanoyl-CoA + H+ + NADH  (cytosol)
   Genes: WP_092809640.1 or WP_092813085.1 or WP_092813117.1 or WP_092816440.1

33. Acetyl-CoA C-acyltransferase (dodecanoyl-CoA) (r), EC 2.3.1.9
   Acetyl-CoA + Dodecanoyl-CoA (n-C12:0CoA) <-> 3-Oxotetradecanoyl-CoA + CoA  (cytosol)
   Genes: WP_092808911.1 or WP_092809638.1

34. 3-hydroxyacyl-CoA dehydrogenase (3-oxotetradecanoyl-CoA), EC 1.1.1.35
   3-Oxotetradecanoyl-CoA + H+ + NADH <-> (S)-3-Hydroxytetradecanoyl-CoA + NAD+  (cytosol)
   Genes: WP_092809640.1 or WP_092813142.1

35. 3-hydroxyacyl-CoA dehydrogenase (3-oxotetradecanoyl-CoA), EC 1.1.1.35
   (S)-3-Hydroxytetradecanoyl-CoA + NAD+ -> 3-Oxotetradecanoyl-CoA + H+ + NADH  (cytosol)
   Genes: WP_092809640.1 or WP_092813085.1 or WP_092813117.1 or WP_092816440.1

36. Acetyl-CoA C-acyltransferase (tetradecanoyl-CoA) (r), EC 2.3.1.9
   Acetyl-CoA + Tetradecanoyl-CoA (n-C14:0CoA) <-> 3-Oxohexadecanoyl-CoA + CoA  (cytosol)
   Genes: WP_092808911.1 or WP_092809638.1

37. 3-hydroxyacyl-CoA dehydrogenase (3-oxohexadecanoyl-CoA), EC 1.1.1.35
   3-Oxohexadecanoyl-CoA + H+ + NADH <-> (S)-3-Hydroxyhexadecanoyl-CoA + NAD+  (cytosol)
   Genes: WP_092809640.1 or WP_092813142.1

38. 3-hydroxyacyl-CoA dehydrogenase (3-oxohexadecanoyl-CoA), EC 1.1.1.35
   (S)-3-Hydroxyhexadecanoyl-CoA + NAD+ -> 3-Oxohexadecanoyl-CoA + H+ + NADH  (cytosol)
   Genes: WP_092809640.1 or WP_092813085.1 or WP_092813117.1 or WP_092816440.1

39. Acetyl-CoA acyltransferase (hexadecanoyl-CoA), (r)
   3-Oxooctadecanoyl-CoA + CoA <-> Acetyl-CoA + Palmitoyl-CoA (n-C16:0CoA)  (cytosol)
   Genes: WP_092808911.1 or WP_092809638.1

40. Acetyl-CoA carboxylase, EC 6.4.1.2
   Acetyl-CoA + ATP + Bicarbonate -> ADP + H+ + Malonyl-CoA + Phosphate  (cytosol)
   Genes: WP_092809251.1 and WP_092809252.1 and WP_092811848.1 and WP_092814513.1

41. Malonyl-CoA-ACP transacylase, EC 2.3.1.86
   Acyl carrier protein + Malonyl-CoA <-> CoA + Malonyl-[acyl-carrier protein]  (cytosol)
   Genes: WP_092810880.1

42. Fatty acid biosynthesis (n-C12:0)
   Acetoacetyl-ACP + 14 H+ + 4 Malonyl-[acyl-carrier protein] + 10 NADPH -> 4 Acyl carrier protein + 4 CO2 + Dodecanoyl-ACP (n-C12:0ACP) + 5 H2O + 10 NADP+  (cytosol)
   Genes: (WP_092810882.1 and WP_092810886.1 and WP_092811900.1 and WP_092811904.1) or (WP_092810882.1 and WP_092811900.1 and WP_092811902.1 and WP_092811904.1)

43. Acetyl-CoA ACP transacylase, EC 2.3.1.86
   Acyl carrier protein + Acetyl-CoA <-> Acetyl-ACP + CoA  (cytosol)
   Genes: WP_092810886.1 or WP_092811902.1 or WP_092812383.1 or (WP_092810884.1 and WP_092812383.1)

44. Beta-ketoacyl-ACP synthase, EC 2.3.1.86
   Acetyl-ACP + H+ + Malonyl-[acyl-carrier protein] -> Acyl carrier protein + Acetoacetyl-ACP + CO2  (cytosol)
   Genes: WP_092810886.1 or WP_092811902.1 or WP_092812383.1 or WP_092816617.1

45. Fatty acid biosynthesis (n-C14:0)
   Acetoacetyl-ACP + 17 H+ + 5 Malonyl-[acyl-carrier protein] + 12 NADPH -> 5 Acyl carrier protein + 5 CO2 + 6 H2O + Myristoyl-ACP (n-C14:0ACP) + 12 NADP+  (cytosol)
   Genes: (WP_092810882.1 and WP_092810886.1 and WP_092811900.1 and WP_092811904.1) or (WP_092810882.1 and WP_092811900.1 and WP_092811902.1 and WP_092811904.1)

46. Fatty acid biosynthesis (n-C16:0)
   Acetoacetyl-ACP + 20 H+ + 6 Malonyl-[acyl-carrier protein] + 14 NADPH -> 6 Acyl carrier protein + 6 CO2 + 7 H2O + 14 NADP+ + Palmitoyl-ACP (n-C16:0ACP)  (cytosol)
   Genes: (WP_092810882.1 and WP_092810886.1 and WP_092811900.1 and WP_092811904.1) or (WP_092810882.1 and WP_092811900.1 and WP_092811902.1 and WP_092811904.1)

47. 3-hydroxy-myristoyl-ACP synthesis
   Dodecanoyl-ACP (n-C12:0ACP) + 2 H+ + Malonyl-[acyl-carrier protein] + NADPH -> (R)-3-Hydroxytetradecanoyl-[acyl-carrier protein] + Acyl carrier protein + CO2 + NADP+  (cytosol)
   Genes: (WP_092810882.1 and WP_092810886.1) or (WP_092810882.1 and WP_092811902.1)

48. Beta-ketoacyl-ACP synthase (2), EC 2.3.1.180
   Acetyl-CoA + H+ + Malonyl-[acyl-carrier protein] -> Acetoacetyl-ACP + CO2 + CoA  (cytosol)
   Genes: WP_092810886.1 or WP_092812383.1

49. Malonyl-ACP decarboxylase, EC 4.1.1.87
   H+ + Malonyl-[acyl-carrier protein] -> Acetyl-ACP + CO2  (cytosol)
   Genes: WP_092810886.1 or WP_092811902.1 or WP_092812383.1 or WP_092816617.1 or (WP_092816072.1 and WP_092816074.1)

50. Acetyl-CoA C-acyltransferase (decanoyl-CoA) (r), EC 2.3.1.9
   3-Oxododecanoyl-CoA + CoA -> Acetyl-CoA + Decanoyl-CoA (n-C10:0CoA)  (cytosol)
   Genes: WP_092808911.1 or WP_092809638.1

51. CDP-Diacylglycerol pyrophostatase (Ecoli)
   H2O + 0.02 CDPdiacylglycerol (E coli) -> CMP + 2 H+ + 0.02 Phosphatidate (E.coli)  (cytosol)

52. CDP-Diacylglycerol synthetase (Ecoli)
   CTP + H+ + 0.02 Phosphatidate (E.coli) <-> Diphosphate + 0.02 CDPdiacylglycerol (E coli)  (cytosol)
   Genes: WP_092812575.1

53. 3-hydroxyacyl-CoA dehydrogenase (3-oxododecanoyl-CoA), EC 1.1.1.35
   3-Oxododecanoyl-CoA + H+ + NADH <-> (S)-3-Hydroxydodecanoyl-CoA + NAD+  (cytosol)
   Genes: WP_092809640.1 or WP_092813142.1

54. 3-hydroxyacyl-CoA dehydrogenase (3-oxododecanoyl-CoA), EC 1.1.1.35
   (S)-3-Hydroxydodecanoyl-CoA + NAD+ -> 3-Oxododecanoyl-CoA + H+ + NADH  (cytosol)
   Genes: WP_092809640.1 or WP_092813085.1 or WP_092813117.1 or WP_092816440.1

55. 3-hydroxyacyl-CoA dehydrogenase (3-oxooctadecanoyl-CoA), peroxisomal, EC 1.1.1.35
   3-Oxooctadecanoyl-CoA + H+ + NADH <-> (S)-3-Hydroxyoctadecanoyl-CoA + NAD+  (cytosol)
   Genes: WP_092809640.1 or WP_092813142.1

56. 3-hydroxyacyl-CoA dehydrogenase (3-oxooctadecanoyl-CoA), EC 1.1.1.35
   (S)-3-Hydroxyoctadecanoyl-CoA + NAD+ -> 3-Oxooctadecanoyl-CoA + H+ + NADH  (cytosol)
   Genes: WP_092809640.1 or WP_092813085.1

Genes: WP_092808911.1, WP_092809638.1, WP_092811328.1, WP_092816012.1, WP_092809251.1, WP_092809252.1, WP_092811848.1, WP_092814513.1, WP_092808912.1, WP_092809158.1, WP_092809636.1, WP_092815773.1, WP_092810886.1, WP_092811902.1, WP_092812383.1, WP_092810884.1, WP_092810882.1, WP_092811900.1, WP_092811904.1, WP_092809157.1, WP_092809283.1, WP_092813085.1, WP_092812575.1, WP_092809640.1, WP_092811763.1, WP_092816440.1, WP_092813142.1, WP_092813117.1, WP_092816617.1, WP_092809045.1, WP_092816072.1, WP_092816074.1, WP_092810880.1

Subsystem: Membrane Lipid Metabolism